Organism: Frigoriflavimonas asaccharolytica. Proteins placed by automatic annotation (unreviewed entries).

Sub-pathway: L-homocysteine from S-adenosyl-L-homocysteine
Step 1 of 1: adenosylhomocysteinase (EC 3.13.2.1). Genes: ahcY (HNQ03_002366, A0A8J8G8I7)
  S-adenosyl-L-homocysteine + H2O = L-homocysteine + adenosine [RHEA:21708]

Pathway: L-homocysteine biosynthesis (amino-acid biosynthesis) in Frigoriflavimonas asaccharolytica.
